Organism: Amycolatopsis umgeniensis. Proteins placed by automatic annotation (unreviewed entries).

Sub-pathway: 5-phospho-alpha-D-ribose 1-diphosphate from D-ribose 5-phosphate (route I)
Step 1 of 1: ribose-phosphate diphosphokinase (EC 2.7.6.1). Genes: prs (HDA45_002991, A0A841B336)
  D-ribose 5-phosphate + ATP = 5-phospho-alpha-D-ribose 1-diphosphate + AMP + H(+) [RHEA:15609]

Pathway: 5-phospho-alpha-D-ribose 1-diphosphate biosynthesis (metabolic intermediate biosynthesis) in Amycolatopsis umgeniensis.
